Type IV secretion system in Eikenella corrodens KCOM 3110

Genome GCF_003990355.1 (Betaproteobacteria); 1 of 18 orthologous groups present.

- VirB4, Type IV secretion system ATPase VirB4 (COG3451): ELB75_RS06725 (WP_126983264.1, 829 aa)
Not found in this genome: VirB1 (COG6031), VirB2 (COG3838), VirB3 (COG3702), VirB5 (COG6032), VirB6 (COG3704), VirB7 (COG6033), VirB8 (COG3736), VirB9 (COG3504), VirB10 (COG2948), VirB11 (COG0630), VirD2 (COG3843), VirD4 (COG3505), VirJ (COG3946), TraF (COG4959), TrbD (COG5268), TrbF (COG3701), TrbL (COG3846)
